L-threonine biosynthesis in Microbacterium kyungheense

Class: Amino-acid biosynthesis. Proteins placed by automatic annotation (unreviewed entries).

Sub-pathway: L-threonine from L-aspartate
Step 1 of 5: aspartate kinase (EC 2.7.2.4). Genes: FB391_1417 (A0A543F0P4)
  L-aspartate + ATP = 4-phospho-L-aspartate + ADP [RHEA:23776]
Step 2 of 5: aspartate-semialdehyde dehydrogenase (EC 1.2.1.11). Genes: asd (FB391_1419, A0A543F0P9)
  L-aspartate 4-semialdehyde + phosphate + NADP(+) = 4-phospho-L-aspartate + NADPH + H(+) [RHEA:24284]
Step 3 of 5: homoserine dehydrogenase (EC 1.1.1.3). Genes: FB391_0925 (A0A543FLC1)
  L-homoserine + NAD(+) = L-aspartate 4-semialdehyde + NADH + H(+) [RHEA:15757]
  L-homoserine + NADP(+) = L-aspartate 4-semialdehyde + NADPH + H(+) [RHEA:15761]
Step 4 of 5: homoserine kinase (EC 2.7.1.39). Genes: thrB (FB391_0927, A0A543FL94)
  L-homoserine + ATP = O-phospho-L-homoserine + ADP + H(+) [RHEA:13985]
Step 5 of 5: threonine synthase (EC 4.2.3.1). Genes: FB391_0926 (A0A543FLP7)
  O-phospho-L-homoserine + H2O = L-threonine + phosphate [RHEA:10840]
